Organism: Gossypium hirsutum
Source: MapMan bin assignment (PLAZA 5.0)

Genes assigned to this bin (2):
- Gohir.A11G241000
- Gohir.D11G250400

MapMan bin: Photosynthesis > photophosphorylation > photosystem II > photosynthetic acclimation > non-photochemical quenching (NPQ) > qE/qZ-type quenching > xanthophyll cycle > violaxanthin de-epoxidase (VDE)
Identifier: 1.1.1.5.3.1.2.1
Parent bin: Photosynthesis > photophosphorylation > photosystem II > photosynthetic acclimation > non-photochemical quenching (NPQ) > qE/qZ-type quenching > xanthophyll cycle
